Carbapenem biosynthesis - Vibrio cyclitrophicus
KEGG pathway vcc00332
Organism: Vibrio cyclitrophicus (Prokaryotes > Bacteria > other Gammaproteobacteria > Vibrio)
The steps and any description are KEGG's general ones. This genome's genes are matched to them by orthology.
Class: Metabolism > Biosynthesis of other secondary metabolites

[Reactions]
L-Glutamate => L-Glutamyl 5-phosphate. ATP + L-Glutamate <=> ADP + L-Glutamyl 5-phosphate (R00239, EC 2.7.2.11). Catalysed by glutamate 5-kinase: proB (FAZ90_03535).
L-Glutamyl 5-phosphate => L-Glutamate 5-semialdehyde. L-Glutamate 5-semialdehyde + Orthophosphate + NADP+ <=> L-Glutamyl 5-phosphate + NADPH + H+ (R03313, EC 1.2.1.41). Catalysed by glutamate-5-semialdehyde dehydrogenase: FAZ90_03540.
